mmsyn_V5_bmb_sw_exnh3_17 (SystemsBioinformatics/ecmtool): Nucleotide Salvage Pathway
Organism: synthetic bacterium JCVI-Syn3A
31 reactions and 15 genes.
The model file names no subsystems; reactions are grouped by the subsystem or pathway that their identifiers have in BiGG, VMH, KEGG or MetaCyc, so a group may be only a fragment of its pathway.

- Adenosine + Phosphate => Adenine + D-ribose 1-phosphate in the cytosol. Purine-nucleoside phosphorylase (Adenosine) (EC 2.4.2.1), encoded by MMSYN1_0747.
- Adenine + 5-Phospho-alpha-D-ribose 1-diphosphate => AMP + Diphosphate in the cytosol. Adenine phosphoribosyltransferase (EC 2.4.2.7, 2.4.2.8), encoded by MMSYN1_0413.
- Deoxyadenosine + Phosphate <=> 2-Deoxy-D-ribose 1-phosphate + Adenine in the cytosol. Purine-nucleoside phosphorylase (Deoxyadenosine) (EC 2.4.2.1), encoded by MMSYN1_0747.
- Deoxyguanosine + Phosphate <=> 2-Deoxy-D-ribose 1-phosphate + Guanine in the cytosol. Purine-nucleoside phosphorylase (Deoxyguanosine) (EC 2.4.2.1, 2.4.2.4), encoded by MMSYN1_0747.
- Guanine + 5-Phospho-alpha-D-ribose 1-diphosphate => GMP + Diphosphate in the cytosol. Guanine phosphoribosyltransferase (EC 2.4.2.22, 2.4.2.7, 2.4.2.8), encoded by MMSYN1_0216.
- ATP + GMP => ADP + GDP in the cytosol. Guanylate kinase (GMP:ATP) (EC 2.7.4.8), encoded by MMSYN1_0203.
- GMP + H2O => Guanosine + Phosphate in the cytosol. 5'-nucleotidase (GMP) (EC 3.1.3.5), no gene assigned.
- Guanosine + Phosphate => Guanine + D-ribose 1-phosphate in the cytosol. Purine-nucleoside phosphorylase (Guanosine) (EC 2.4.2.1, 2.4.2.15), encoded by MMSYN1_0747.
- AMP + ATP => 2 ADP in the cytosol. Adenylate kinase (EC 2.7.4.3), encoded by MMSYN1_0651.
- ADP + Reduced thioredoxin => DADP + H2O + Oxidized thioredoxin in the cytosol. Ribonucleoside-diphosphate reductase (ADP) (EC 1.17.4.1), encoded by MMSYN1_0771 and MMSYN1_0772 and MMSYN1_0773.
- ATP + DAMP => ADP + DADP in the cytosol. Deoxyadenylate kinase (EC 2.7.4.11, 2.7.4.13, 2.7.4.3), encoded by MMSYN1_0651.
- GDP + Reduced thioredoxin => DGDP + H2O + Oxidized thioredoxin in the cytosol. Ribonucleoside-diphosphate reductase (GDP) (EC 1.17.4.1), encoded by MMSYN1_0771 and MMSYN1_0772 and MMSYN1_0773.
- ATP + DGMP <=> ADP + DGDP in the cytosol. Deoxyguanylate kinase (dGMP:ATP) (EC 2.7.4.12, 2.7.4.13, 2.7.4.8), encoded by MMSYN1_0203.
- DGDP + H+ + Phosphoenolpyruvate => DGTP + Pyruvate in the cytosol. RE2954, encoded by MMSYN1_0221.
- GDP + H+ + Phosphoenolpyruvate => GTP + Pyruvate in the cytosol. Pyruvate kinase(3) (EC 2.7.1.40), encoded by MMSYN1_0221.
- 5-Phospho-alpha-D-ribose 1-diphosphate + Uracil => Diphosphate + UMP in the cytosol. Uracil phosphoribosyltransferase (EC 2.4.2.9), encoded by MMSYN1_0798.
- ATP + UMP => ADP + UDP in the cytosol. UMP kinase (EC 2.7.4.14, 2.7.4.22, 2.7.4.4), encoded by MMSYN1_0537.
- H+ + Phosphoenolpyruvate + UDP => Pyruvate + UTP in the cytosol. Pyruvate kinase(2) (EC 2.7.1.40), encoded by MMSYN1_0221.
- Reduced thioredoxin + UDP => DUDP + H2O + Oxidized thioredoxin in the cytosol. Ribonucleoside-diphosphate reductase (UDP) (EC 1.17.4.1), encoded by MMSYN1_0771 and MMSYN1_0772 and MMSYN1_0773.
- ATP + CMP => ADP + CDP in the cytosol. Cytidylate kinase (CMP) (EC 2.7.4.14, 2.7.4.25), encoded by MMSYN1_0347.
- CDP + H+ + Phosphoenolpyruvate => CTP + Pyruvate in the cytosol. Pyruvate kinase(4) (EC 2.7.1.40), encoded by MMSYN1_0221.
- CDP + Reduced thioredoxin => DCDP + H2O + Oxidized thioredoxin in the cytosol. Ribonucleoside-diphosphate reductase (CDP) (EC 1.17.4.1), encoded by MMSYN1_0771 and MMSYN1_0772 and MMSYN1_0773.
- ATP + DCMP => ADP + DCDP in the cytosol. Cytidylate kinase (dCMP) (EC 2.7.4.13, 2.7.4.14, 2.7.4.25), encoded by MMSYN1_0347.
- DUTP + H2O => DUMP + H+ + Diphosphate in the cytosol. DUTP diphosphatase (EC 3.6.1.-, 3.6.1.23, 3.6.1.9), encoded by MMSYN1_0447.
- DUMP + H2O => Deoxyuridine + Phosphate in the cytosol. 5'-nucleotidase (dUMP) (EC 3.1.3.5, 3.1.3.89), no gene assigned.
- ATP + Deoxyuridine => ADP + DUMP + H+ in the cytosol. Deoxyuridine kinase (ATP:Deoxyuridine) (EC 2.7.1.145, 2.7.1.21), encoded by MMSYN1_0140.
- DGMP + H2O => Deoxyguanosine + Phosphate in the cytosol. 5'-nucleotidase (dGMP) (EC 3.1.3.5, 3.1.3.89), no gene assigned.
- DAMP + H2O => Deoxyadenosine + Phosphate in the cytosol. 5'-nucleotidase (dAMP) (EC 3.1.3.5, 3.1.3.89), no gene assigned.
- ATP + H+ + Nicotinate D-ribonucleotide => Deamino-NAD+ + Diphosphate in the cytosol. Nicotinate-nucleotide adenylyltransferase (EC 2.7.7.1, 2.7.7.18), encoded by MMSYN1_0380.
- ATP + Thymidine => ADP + DTMP + H+ in the cytosol. Thymidine kinase (ATP:thymidine) (EC 2.7.1.145, 2.7.1.21), encoded by MMSYN1_0140.
- DTMP + H2O => Phosphate + Thymidine in the cytosol. 5'-nucleotidase (dTMP) (EC 3.1.3.35, 3.1.3.5, 3.1.3.89), no gene assigned.

Genes: MMSYN1_0413, MMSYN1_0747, MMSYN1_0651, MMSYN1_0771, MMSYN1_0772, MMSYN1_0773, MMSYN1_0216, MMSYN1_0203, MMSYN1_0221, MMSYN1_0798, MMSYN1_0537, MMSYN1_0347, MMSYN1_0140, MMSYN1_0447, MMSYN1_0380